# Glycosaminoglycan degradation - Yersinia fenwicki NZRM 4767
KEGG pathway yfe00531
Organism: Yersinia fenwicki NZRM 4767
Genes are placed on KEGG's reference pathway by orthology. The organism may not use every step.
Only part of this genome's gene assignments is listed here.
Class: Metabolism > Glycan biosynthesis and metabolism

Reactions
* (GlcA)1 (GlcNAc)2 <=> (GlcA)1 (GlcNAc)1. G00711 + H2O <=> G10008 + N-Acetyl-D-glucosamine (R10831, EC 3.2.1.52). Catalysed by beta-N-acetylhexosaminidase: ACF3VQ_02605.
